One subsystem of AGORA2 Cellulomonas massiliensis MGYG HGUT 01416, a genome-scale metabolic model of Cellulomonas massiliensis MGYG HGUT 01416, version 2.01: 6 reactions and 8 genes.

reaction | equation | compartment | EC | gene rule | PMID
Alanine dehydrogenase (EC 1.4.1.1) | L-alanine + H2O + NAD+ ⇌ H+ + NADH + Ammonium + Pyruvate | cytosol | 1.4.1.1 | Cellulomonas_massiliensis_MGYG_HGUT_01416__.RAST.CDS.2600 | -
Alanine Racemase | L-alanine ⇌ D-alanine | cytosol | 5.1.1.1 | Cellulomonas_massiliensis_MGYG_HGUT_01416__.RAST.CDS.1628 | -
D-alanine--D-alanine ligase (EC 6.3.2.4) | 2 D-alanine + ATP → ADP + D-Alanyl-D-alanine + H+ + phosphate | cytosol | 6.3.2.4 | - | -
Argininosuccinate Synthase | L-aspartate + ATP + L-citrulline → AMP + N(omega)-(L-Arginino)succinate + H+ + Diphosphate | cytosol | 6.3.4.5 | Cellulomonas_massiliensis_MGYG_HGUT_01416__.RAST.CDS.2678 | -
Argininosuccinate Lyase | N(omega)-(L-Arginino)succinate ⇌ L-arginine + Fumarate | cytosol | 4.3.2.1 | Cellulomonas_massiliensis_MGYG_HGUT_01416__.RAST.CDS.2677 | -
Aspartate Transaminase | 2-Oxoglutarate + L-aspartate ⇌ L-glutamate + Oxaloacetate | cytosol | 2.6.1.1 | Cellulomonas_massiliensis_MGYG_HGUT_01416__.RAST.CDS.1555 or Cellulomonas_massiliensis_MGYG_HGUT_01416__.RAST.CDS.58 or Cellulomonas_massiliensis_MGYG_HGUT_01416__.RAST.CDS.2203 or Cellulomonas_massiliensis_MGYG_HGUT_01416__.RAST.CDS.1276 | -

Genes: Cellulomonas_massiliensis_MGYG_HGUT_01416__.RAST.CDS.2600, Cellulomonas_massiliensis_MGYG_HGUT_01416__.RAST.CDS.1628, Cellulomonas_massiliensis_MGYG_HGUT_01416__.RAST.CDS.2677, Cellulomonas_massiliensis_MGYG_HGUT_01416__.RAST.CDS.2678, Cellulomonas_massiliensis_MGYG_HGUT_01416__.RAST.CDS.1555, Cellulomonas_massiliensis_MGYG_HGUT_01416__.RAST.CDS.58, Cellulomonas_massiliensis_MGYG_HGUT_01416__.RAST.CDS.2203, Cellulomonas_massiliensis_MGYG_HGUT_01416__.RAST.CDS.1276

Subsystem: Alanine and aspartate metabolism